Receptor: B4G0H1
Organism: Zea mays

Ligands in cell-cell communication lists:
1. B6TVP8: listed by PlantPhoneDB; from orthologs
2. B6U4D1: listed by PlantPhoneDB; from orthologs